Organism: Eragrostis curvula
Source: MapMan bin assignment (PLAZA 5.0)

Genes assigned to this bin (3):
- EJB05_00115
- EJB05_00116
- EJB05_20651

MapMan bin: Polyamine metabolism > putrescine biosynthesis > plastidial/nuclear pathway > arginine decarboxylase
Identifier: 8.1.1.1
Parent bin: Polyamine metabolism > putrescine biosynthesis > plastidial/nuclear pathway
